Organism: Streptomyces bauhiniae. Proteins placed by automatic annotation (unreviewed entries).

Sub-pathway: L-methionine from S-methyl-5-thio-alpha-D-ribose 1-phosphate
Step 1 of 6: S-methyl-5-thioribose-1-phosphate isomerase (EC 5.3.1.23). Genes: mtnA (E5083_29215, A0A4Z1CU10)
  5-(methylsulfanyl)-alpha-D-ribose 1-phosphate = 5-(methylsulfanyl)-D-ribulose 1-phosphate [RHEA:19989]

Pathway: L-methionine biosynthesis via salvage pathway (amino-acid biosynthesis) in Streptomyces bauhiniae.
